AMP biosynthesis via salvage pathway in Pseudoduganella aquatica

Class: Purine metabolism. Proteins placed by automatic annotation (unreviewed entries).

Sub-pathway: AMP from ADP
Step 1 of 1: adenylate kinase (EC 2.7.4.3). Genes: adk (GTP77_08740, A0A7X4HA28)
  AMP + ATP = 2 ADP [RHEA:12973]
